# Carbon fixation pathways in prokaryotes - Roseivirga spongicola
KEGG pathway rsr00720
Organism: Roseivirga spongicola (Prokaryotes > Bacteria > Bacteroidota > Roseivirga)
Projected from a reference pathway through KEGG orthologs, so not all of it need apply to this organism.
Class: Metabolism > Energy metabolism

[Reductive citrate cycle (Arnon-Buchanan cycle) (module M00173, partly present)]
1) Acetyl-CoA => Pyruvate. Reaction R01196 or R10866. No gene is listed for this step.
2) Pyruvate => Phosphoenolpyruvate. Reaction R00199 or R00206. No gene is listed for this step.
3) Phosphoenolpyruvate => Oxaloacetate. Reaction R00345. No gene is listed for this step.
Alternative to steps 2-3: Pyruvate => Oxaloacetate. ATP + Pyruvate + HCO3- <=> ADP + Orthophosphate + Oxaloacetate (R00344, EC 6.4.1.1). Catalysed by pyruvate carboxylase: T7867_00065.
4) Oxaloacetate => (S)-Malate. (S)-Malate + NAD+ <=> Oxaloacetate + NADH + H+ (R00342, EC 1.1.1.37). Catalysed by malate dehydrogenase: mdh (T7867_16760).
5) (S)-Malate <=> Fumarate. (S)-Malate <=> Fumarate + H2O (R01082, EC 4.2.1.2). Catalysed by fumarate hydratase, class II: fumC (T7867_06050).
6) Fumarate <=> Succinate. Quinone + Succinate <=> Hydroquinone + Fumarate (R02164, EC 1.3.5.1). Catalysed by succinate dehydrogenase flavoprotein subunit: T7867_10520; succinate dehydrogenase iron-sulfur subunit: T7867_10525; succinate dehydrogenase cytochrome b subunit: T7867_10515.
7) Succinate => Succinyl-CoA. ATP + Succinate + CoA <=> ADP + Orthophosphate + Succinyl-CoA (R00405, EC 6.2.1.5). Catalysed by succinyl-CoA synthetase alpha subunit: sucD (T7867_08690); succinyl-CoA synthetase beta subunit: sucC (T7867_13065).
8) Succinyl-CoA => 2-Oxoglutarate. Reaction R01197. No gene is listed for this step.
9) 2-Oxoglutarate => Isocitrate. Isocitrate + NADP+ <=> 2-Oxoglutarate + CO2 + NADPH + H+ (R00267, EC 1.1.1.42). Catalysed by isocitrate dehydrogenase: icd (T7867_08340), T7867_11340.
10) Isocitrate => cis-Aconitate. Isocitrate <=> cis-Aconitate + H2O (R01900, EC 4.2.1.3). Catalysed by aconitate hydratase 2 / 2-methylisocitrate dehydratase: T7867_14185; aconitate hydratase A / 2-methylisocitrate dehydratase: T7867_14180.
11) cis-Aconitate => Citrate. Citrate <=> cis-Aconitate + H2O (R01325, EC 4.2.1.3). Catalysed by aconitate hydratase 2 / 2-methylisocitrate dehydratase: T7867_14185; aconitate hydratase A / 2-methylisocitrate dehydratase: T7867_14180.
12) Citrate => (3S)-Citryl-CoA. Reaction R01322. No gene is listed for this step.
13) (3S)-Citryl-CoA => Oxaloacetate + Acetyl-CoA. Reaction R00354. No gene is listed for this step.

[Further reactions]
Acetyl-CoA => Malonyl-CoA. ATP + Acetyl-CoA + HCO3- <=> ADP + Orthophosphate + Malonyl-CoA (R00742, EC 6.4.1.2). Catalysed by acetyl-CoA carboxylase, biotin carboxylase subunit: T7867_12790, accC (T7867_19500); acetyl-CoA carboxylase carboxyl transferase subunit alpha: T7867_15500; acetyl-CoA carboxylase carboxyl transferase subunit beta: accD (T7867_03520); acetyl-CoA carboxylase biotin carboxyl carrier protein: accB (T7867_19495).
(S)-Methylmalonyl-CoA => (R)-Methylmalonyl-CoA. (R)-Methylmalonyl-CoA <=> (S)-Methylmalonyl-CoA (R02765, EC 5.1.99.1). Catalysed by methylmalonyl-CoA/ethylmalonyl-CoA epimerase: mce (T7867_08440).
(R)-Methylmalonyl-CoA <=> Succinyl-CoA (R00833, EC 5.4.99.2). Catalysed by methylmalonyl-CoA mutase: scpA (T7867_08130), T7867_08135.
Acetoacetyl-CoA => Acetyl-CoA. 2 Acetyl-CoA <=> CoA + Acetoacetyl-CoA (R00238, EC 2.3.1.9). Catalysed by acetyl-CoA C-acetyltransferase: T7867_18635.
Formate + Tetrahydrofolate => 10-Formyltetrahydrofolate. Tetrahydrofolate + Formate + ATP <=> ADP + Orthophosphate + 10-Formyltetrahydrofolate (R00943, EC 6.3.4.3). Catalysed by formate--tetrahydrofolate ligase: T7867_17065.
10-Formyltetrahydrofolate => 5,10-Methenyltetrahydrofolate. 5,10-Methenyltetrahydrofolate + H2O <=> 10-Formyltetrahydrofolate + H+ (R01655, EC 3.5.4.9). Catalysed by methylenetetrahydrofolate dehydrogenase (NADP+) / methenyltetrahydrofolate cyclohydrolase: T7867_09195.
5,10-Methenyltetrahydrofolate => 5,10-Methylenetetrahydrofolate. 5,10-Methylenetetrahydrofolate + NADP+ <=> 5,10-Methenyltetrahydrofolate + NADPH (R01220, EC 1.5.1.5). Catalysed by methylenetetrahydrofolate dehydrogenase (NADP+) / methenyltetrahydrofolate cyclohydrolase: T7867_09195.
5,10-Methylenetetrahydrofolate => 5-Methyltetrahydrofolate. 5-Methyltetrahydrofolate + NAD+ <=> 5,10-Methylenetetrahydrofolate + NADH + H+ (R07168, EC 1.5.1.54). Catalysed by methylenetetrahydrofolate reductase (NADH): metF (T7867_15340).
Acetate => Acetyl-CoA. ATP + Acetate + CoA <=> AMP + Diphosphate + Acetyl-CoA (R00235, EC 6.2.1.1). Catalysed by acetyl-CoA synthetase: acs (T7867_05045).
